Fatty acid biosynthesis in Microcella alkaliphila

Class: Lipid metabolism. Proteins placed by automatic annotation (unreviewed entries).

Member: beta-ketoacyl-[acyl-carrier-protein] synthase I (EC 2.3.1.41); beta-ketoacyl-[acyl-carrier-protein] synthase II (EC 2.3.1.179). Genes: EV140_0240 (A0A4Q7TVC4)
  a fatty acyl-[ACP] + malonyl-[ACP] + H(+) = a 3-oxoacyl-[ACP] + holo-[ACP] + CO2 [RHEA:22836]
  (9Z)-hexadecenoyl-[ACP] + malonyl-[ACP] + H(+) = 3-oxo-(11Z)-octadecenoyl-[ACP] + holo-[ACP] + CO2 [RHEA:55040]
Other members. Genes: acpP (EV140_0241, A0A4V6MCB7)
